Hexose metabolism in Frigoriglobus tundricola

Class: Carbohydrate metabolism. Proteins placed by automatic annotation (unreviewed entries).

Member: aldose 1-epimerase (EC 5.1.3.3). Genes: FTUN_5465 (A0A6M5YV11)
  alpha-D-glucose = beta-D-glucose [RHEA:10264]
